A KEGG organism pathway
Organism: Bombus pyrosoma (Eukaryotes > Animals > Insects > Hymenoptera)
Projected from a reference pathway through KEGG orthologs, so not all of it need apply to this organism.

## Reactions
1-Phosphatidyl-D-myo-inositol => (GlcNAc)1 (Ino-P)1. UDP-N-acetyl-D-glucosamine + 1-Phosphatidyl-D-myo-inositol <=> UDP + G00143 (R05916, EC 2.4.1.198). Catalysed by phosphatidylinositol N-acetylglucosaminyltransferase subunit A: PIG-A (122576390); phosphatidylinositol N-acetylglucosaminyltransferase subunit C: PIG-C (122572494).

The pathway described above: Glycosylphosphatidylinositol (GPI)-anchor biosynthesis - Bombus pyrosoma
KEGG pathway bpyo00563
Class: Metabolism > Glycan biosynthesis and metabolism

## Modules complete in this genome
GPI-anchor remodeling (M00983)
